# DNA damage response > interstrand crosslink (ICL) repair > repair factor (SNM)

Organism: Cardamine hirsuta
Source: MapMan bin assignment (PLAZA 5.0)

Genes assigned to this bin (1):
- CARHR147690

Identifier: 14.8.1
Parent bin: DNA damage response > interstrand crosslink (ICL) repair
